Ruicaihuangia caeni 88

Carbohydrate-active enzymes of this genome, by CAZy family (locus or protein name [GenBank protein]).
Taxonomy ID: 3042517
Lineage: cellular organisms; Bacteria; Bacillati; Actinomycetota; Actinomycetes; Micrococcales; Microbacteriaceae; Ruicaihuangia
Glycoside Hydrolases (GH) in 11 proteins; GlycosylTransferases (GT) in 38 proteins; Carbohydrate Esterases (CE) in 2 proteins; Carbohydrate-Binding Modules (CBM) in 3 proteins

GH3 (1): ABV606_00695 [XCJ82760.1]
GH13 (4): ABV606_04960 [XCJ83549.1]; ABV606_01560 [XCJ82918.1]; ABV606_11520 (TreS) [XCJ82525.1]; ABV606_09690 [XCJ82200.1]
GH15 (1): ABV606_03235 [XCJ83232.1]
GH18+CBM5+CBM5 (1): ABV606_11465 [XCJ82516.1]
GH65 (1): ABV606_02055 [XCJ83013.1]
GH176 (1): ABV606_00325 [XCJ82694.1]
GT1 (3): ABV606_05820 [XCJ83705.1]; ABV606_08940 [XCJ82066.1]; ABV606_05580 [XCJ83660.1]
GT2 (13): ABV606_03760 [XCJ83328.1]; ABV606_03850 [XCJ83346.1]; ABV606_02460 [XCJ83092.1]; ABV606_02265 [XCJ83054.1]; ABV606_12135 [XCJ82637.1]; ABV606_03800 [XCJ83336.1]; ABV606_02220 [XCJ83045.1]; ABV606_00035 [XCJ82644.1]; ABV606_03940 [XCJ83363.1]; ABV606_03880 [XCJ83352.1]; ABV606_11470 [XCJ83866.1]; ABV606_03855 [XCJ83347.1]; ABV606_02225 [XCJ83046.1]
GT2+GTnc (1): ABV606_03845 [XCJ83345.1]
GT4 (11): ABV606_04105 [XCJ83394.1]; ABV606_02255 [XCJ83052.1]; ABV606_00320 [XCJ82693.1]; ABV606_11540 (GlgA) [XCJ82529.1]; ABV606_03060 [XCJ83204.1]; ABV606_11510 [XCJ82523.1]; ABV606_03815 (fragment) [XCJ83339.1]; ABV606_05455 [XCJ83636.1]; ABV606_03900 [XCJ83356.1]; ABV606_00420 (fragment) [XCJ82710.1]; ABV606_02235 [XCJ83048.1]
GT20 (1): ABV606_03435 [XCJ83268.1]
GT28 (1): ABV606_11080 (MurG) [XCJ82449.1]
GT39 (1): ABV606_09215 [XCJ82115.1]
GT51 (1): ABV606_04540 [XCJ83474.1]
GT119 (2): ABV606_06205 [XCJ81551.1]; ABV606_11075 (FtsW) [XCJ82448.1]
GTnc (3): ABV606_03730 [XCJ83322.1]; ABV606_08320 [XCJ81948.1]; ABV606_03810 [XCJ83338.1]
CE9 (1): ABV606_08405 (NagA) [XCJ81965.1]
CE14 (1): ABV606_09545 (McA) [XCJ82173.1]
CBM48+GH13 (1): ABV606_01555 (GlgX) [XCJ82917.1]
CBM50+CBM50+CBM50+GH184 (1): ABV606_11015 [XCJ82437.1]